NAD(+) biosynthesis in Pigmentiphaga kullae

Class: Cofactor biosynthesis. Proteins placed by automatic annotation (unreviewed entries).

Sub-pathway: iminoaspartate from L-aspartate (dehydrogenase route)
Step 1 of 1: aspartate dehydrogenase (EC 1.4.1.21). Genes: nadX (EV675_5613, A0A4Q7N9X7), nadX (EV675_1178, A0A4Q7NJC4), nadX (EV675_1434, A0A4Q7NLI3)
  L-aspartate + NADP(+) + H2O = oxaloacetate + NH4(+) + NADPH + H(+) [RHEA:11784]
  L-aspartate + NAD(+) + H2O = oxaloacetate + NH4(+) + NADH + H(+) [RHEA:11788]

Sub-pathway: nicotinate D-ribonucleotide from nicotinate
Step 1 of 1: nicotinate phosphoribosyltransferase (EC 6.3.4.21). Genes: pncB (EV675_5468, A0A4Q7NAA3)
  5-phospho-alpha-D-ribose 1-diphosphate + nicotinate + ATP + H2O = nicotinate beta-D-ribonucleotide + ADP + phosphate + diphosphate [RHEA:36163]

Sub-pathway: quinolinate from L-kynurenine
Step 3 of 3: 3-hydroxyanthranilate 3,4-dioxygenase (EC 1.13.11.6). Genes: nbaC (EV675_5120, A0A4Q7N9D4)
  3-hydroxyanthranilate + O2 = (2Z,4Z)-2-amino-3-carboxymuconate 6-semialdehyde [RHEA:17953]

Sub-pathway: quinolinate from iminoaspartate
Step 1 of 1: quinolinate synthase (EC 2.5.1.72). Genes: nadA (EV675_3047, A0A4Q7NBZ6)
  iminosuccinate + dihydroxyacetone phosphate = quinolinate + phosphate + 2 H2O + H(+) [RHEA:25888]

Sub-pathway: nicotinate D-ribonucleotide from quinolinate
Step 1 of 1: nicotinate-nucleotide diphosphorylase (carboxylating) (EC 2.4.2.19). Genes: EV675_2836 (A0A4V2F491)
  nicotinate beta-D-ribonucleotide + CO2 + diphosphate = quinolinate + 5-phospho-alpha-D-ribose 1-diphosphate + 2 H(+) [RHEA:12733]

Sub-pathway: deamido-NAD(+) from nicotinate D-ribonucleotide
Step 1 of 1: nicotinate-nucleotide adenylyltransferase (EC 2.7.7.18). Genes: nadD (EV675_4430, A0A4Q7NF69)
  nicotinate beta-D-ribonucleotide + ATP + H(+) = deamido-NAD(+) + diphosphate [RHEA:22860]

Sub-pathway: NAD(+) from deamido-NAD(+) (L-Gln route)
Step 1 of 1: NAD(+) synthase (glutamine-hydrolyzing) (EC 6.3.5.1). Genes: nadE (EV675_2769, A0A4Q7NNB8)
  deamido-NAD(+) + L-glutamine + ATP + H2O = L-glutamate + AMP + diphosphate + NAD(+) + H(+) [RHEA:24384]
